Clusters of the STRING functional association network
Organism: Oryzias latipes
Each line gives the genes, then the name.

pjvk, H2L780_ORYLA, GRXCR2, fscn2, LOC101168438, H2LXX9_ORYLA, myo1c, LOC101162647, LOC101161759, fscn1, ripor1, ENSORLP00000026985, MPRIP, xirp2, LOC101169215 -> Mixed, incl. Myosin phosphatase-RhoA interacting protein, PH domain, and Fascin
GRXCR2, fscn2, LOC101168438, H2LXX9_ORYLA, myo1c, LOC101162647, fscn1, ripor1, ENSORLP00000026985, LOC101169215 -> Mixed, incl. Fascin, and FAM65, N-terminal
GRXCR2, myo1c, LOC101162647, ENSORLP00000026985, LOC101169215 -> Mixed, incl. Phostensin/Taperin, and Glutaredoxin domain-containing cysteine-rich protein 1
pjvk, H2L780_ORYLA, LOC101161759, MPRIP, xirp2 -> Myosin phosphatase-RhoA interacting protein, PH domain, and Xin repeat
LOC101162866, gipc2, LOC101158428, LOC101163611, LOC101164350, gipc3, cdhr2, LOC101172880, LOC101175444, ripor2, lmx1b, LOC101175525, tmem132e, LOC101160945, myo6, LOC101159028, spdya, ENSORLP00000036342, LOC101164921 -> Mixed, incl. Class VI myosin, motor domain, and Beta-N-acetylglucosaminidase
LOC101162866, gipc2, LOC101158428, gipc3, LOC101175444, ripor2, lmx1b, LOC101175525, tmem132e, myo6, LOC101159028, spdya, ENSORLP00000036342 -> Mixed, incl. Class VI myosin, motor domain, and PDZ domain-containing protein GIPC1/2/3
LOC101162866, LOC101158428, LOC101175444, ripor2, tmem132e, ENSORLP00000036342 -> Mixed, incl. Lipolysis stimulated receptor (LSR), and Negative regulation of establishment of T cell polarity
gipc2, gipc3, LOC101175525, myo6, spdya -> Class VI myosin, motor domain, and PDZ domain-containing protein GIPC1/2/3
LOC101163611, LOC101164350, cdhr2, LOC101172880, LOC101160945, LOC101164921 -> Mixed, incl. Beta-N-acetylglucosaminidase, and Extracellular cadherin domain
orc4, mcm7, pole3, pold3, cdc45, gins1, mcm2, rfc3, dscc1, LOC101157486, cdc7, POLE, MCMDC2, chtf18, dbf4, gins2, CLSPN, prim2, LOC101166554, mcm5, mcm6, pold1, orc2, gins4, prim1, pold2, pole2, orc3, mcm9, orc5, mcm3, pole4, tipin, rfc2, mcm10, rfc4, LOC101168767, pold4, orc1, wdhd1, timeless, pola2, ENSORLP00000033513, rfc5, cdt1, mcm8, cdc6, pcna, LOC101172133, chtf8, mcm4, mcmbp, rfc1, pola1, gins3 -> Activation of the pre-replicative complex, and DNA strand elongation
SLC4A11, LOC101161894, LOC101169794, loxhd1, kcnq3, clrn2, LOC105356913, slc4a10, H2MRC5_ORYLA, LOC101164732, ENSORLP00000030758, slc4a11, LOC105356814, ENSORLP00000038688, LOC101164895 -> Inorganic anion exchanger activity, and Stereocilium bundle
SLC4A11, loxhd1, kcnq3, slc4a10, slc4a11 -> Borate transport, and Ankyrin-G binding site
orc4, mcm7, cdc45, gins1, mcm2, cdc7, MCMDC2, dbf4, gins2, CLSPN, mcm5, mcm6, orc2, gins4, orc3, mcm9, orc5, mcm3, tipin, mcm10, LOC101168767, orc1, wdhd1, timeless, cdt1, mcm8, cdc6, mcm4, gins3 -> DNA replication preinitiation complex, and CDC6 association with the ORC:origin complex
clrn2, LOC105356913, LOC101164732, ENSORLP00000030758, LOC105356814, LOC101164895 -> Mixed, incl. Clarin, and EPTP domain
twf1, LOC101162032, LOC101165330, lactb, fut7a, tcf19, fut7 -> Mixed, incl. Fucosyltransferase, N-terminal, and Twinfilin
orc4, mcm7, mcm2, mcm5, orc2, orc3, mcm9, orc5, mcm3, mcm10, orc1, cdt1, mcm8, cdc6, mcm4 -> DNA replication origin binding, and MCM domain
rhbdd1, gpr137c, LOC101168628, gpr146, gpr157, rhbdd3, tmem38a, etgase, slc52a2, tmem185a, LOC101162937, lrrc3b, QRFPR, LOC101159757, klhl31, gpr108, GPR137B, ildr2, tmem221, slc52a3, atf6, hdgfl2, LOC101157824, tmem214, popdc3, LOC101172718, tmem150c, LOC101158921, LOC101167425, Rhbdd2, tmem161a, LOC101163930, egfl7, bves, LOC101167817, TMEM163, wfs1, LOC101170345, LOC101170219, LOC101164857, LOC101158622, LOC101165469, tmem70, stox1 -> Mostly uncharacterized, incl. Integral membrane protein GPR137, and Protein of unknown function (DUF1011)
rhbdd1, rhbdd3, tmem38a, etgase, LOC101162937, lrrc3b, klhl31, ildr2, atf6, hdgfl2, LOC101157824, tmem214, popdc3, LOC101172718, LOC101167425, Rhbdd2, tmem161a, egfl7, bves, wfs1, LOC101170219, LOC101158622, LOC101165469, tmem70, stox1 -> Mixed, incl. Rhomboid family, and Wolframin
rhbdd1, rhbdd3, tmem38a, lrrc3b, klhl31, atf6, tmem214, LOC101172718, LOC101167425, Rhbdd2, tmem161a, bves, wfs1, LOC101170219, LOC101158622, tmem70, stox1 -> Mixed, incl. Rhomboid family, and Wolframin
rhbdd1, tmem38a, klhl31, tmem214, tmem161a, tmem70 -> Mixed, incl. TRIC channel, and Transmembrane protein 161A/B
orc4, mcm2, mcm5, orc2, orc3, orc5, orc1, cdc6 -> Origin recognition complex, and AAA lid domain
lrrc3b, atf6, LOC101172718, LOC101167425, wfs1, stox1 -> Mixed, incl. Wolframin, and Storkhead-box protein 1/2
etgase, LOC101162937, ildr2, popdc3, egfl7 -> Mixed, incl. Popeye protein, and Negative regulation of integrin-mediated signaling pathway
gpr137c, LOC101168628, gpr146, gpr157, slc52a2, tmem185a, QRFPR, LOC101159757, gpr108, GPR137B, tmem221, slc52a3, tmem150c, LOC101158921, LOC101163930, LOC101167817, TMEM163, LOC101170345, LOC101164857 -> Mixed, incl. Integral membrane protein GPR137, and Protein of unknown function (DUF1011)
gpr137c, LOC101168628, gpr146, gpr157, slc52a2, tmem185a, QRFPR, LOC101159757, gpr108, slc52a3, LOC101163930 -> Mixed, incl. Integral membrane protein GPR137, and Protein of unknown function (DUF1011)
gpr137c, gpr157, slc52a2, tmem185a, QRFPR, LOC101163930 -> Mixed, incl. GCR1-cAMP receptor, and Integral membrane protein GPR137
GPR137B, tmem221, tmem150c, LOC101167817, TMEM163, LOC101170345 -> Mixed, incl. Transmembrane protein 163, and Proprioception
H2L2S6_ORYLA, LOC101164385, LOC101168358, LOC101159805, sycp1, atmin, sh2d3c, wfikkn2, tmc4, mboat7, Wfikkn1, TMC7, LOC101166218, H2MTA6_ORYLA, plekho2, LOC101171614, ENSORLP00000031032, fibcd1, EPS8L2, LOC101164235, igsf11, LOC101162140, LOC101170368, LOC101161126, LOC101165580, LOC101161168, LOC101163592 -> Mostly uncharacterized, incl. Receptor antagonist activity, and TMC domain
LOC101164385, sycp1, sh2d3c, wfikkn2, Wfikkn1, LOC101166218, fibcd1, EPS8L2, igsf11, LOC101161126, LOC101165580 -> Mixed, incl. Receptor antagonist activity, and Eps8, SH3 domain
LOC101164385, sycp1, sh2d3c, wfikkn2, fibcd1, EPS8L2 -> Mixed, incl. Eps8, SH3 domain, and Dopamine D4 receptor
Wfikkn1, LOC101166218, igsf11, LOC101161126, LOC101165580 -> Receptor antagonist activity, and Anchored component of external side of plasma membrane
H2L2S6_ORYLA, LOC101168358, LOC101159805, tmc4, mboat7, TMC7, plekho2, LOC101171614, ENSORLP00000031032, LOC101162140, LOC101170368, LOC101161168 -> Mixed, incl. TMC domain, and u-PAR/Ly-6 domain
H2L2S6_ORYLA, LOC101159805, LOC101171614, LOC101162140, LOC101170368, LOC101161168 -> Mixed, incl. u-PAR/Ly-6 domain, and Calmodulin-binding domain
LOC101168358, tmc4, mboat7, TMC7, plekho2 -> TMC domain, and Transmembrane 6 superfamily member 1/2
fstl4, LOC101162917, LOC101175584, frem2, proser1, LOC101157228, RELL1, LOC101168113, znf280d, LOC101161704, LOC105354400, hmcn1, LOC101172093, LOC101175418, LOC101165671, LOC101165068, dnajc12, LOC101169111, TFAP4, LOC101158222, LOC101173870, antxr2, kiaa0930, frem1, LOC101167728, npnt, ENSORLP00000030871, Frem3, caskin1, NHLRC3, LOC101155708, pphln1, LOC101157603, ENSORLP00000038034, ENSORLP00000038589, ENSORLP00000038806, LOC101163475, LOC101159043, CLVS1, praf2, LOC101175405, ENSORLP00000045335, LOC101163658 -> Mixed, incl. CalX-like domain superfamily, and Signal transduction by L1
fstl4, LOC101162917, LOC101175584, frem2, proser1, RELL1, LOC101168113, LOC101161704, LOC105354400, LOC101175418, dnajc12, LOC101169111, LOC101173870, kiaa0930, frem1, npnt, ENSORLP00000030871, Frem3, caskin1, NHLRC3, LOC101155708, pphln1, LOC101157603, ENSORLP00000038034, ENSORLP00000045335, LOC101163658 -> Mixed, incl. FRAS1-related extracellular matrix protein, N-terminal domain, and Caskin1 CASK-interaction domain
fstl4, LOC101162917, LOC101175584, frem2, LOC101168113, LOC101161704, dnajc12, LOC101169111, LOC101173870, kiaa0930, frem1, npnt, ENSORLP00000030871, Frem3, caskin1, LOC101155708, LOC101157603, ENSORLP00000038034, ENSORLP00000045335, LOC101163658 -> Mixed, incl. FRAS1-related extracellular matrix protein, N-terminal domain, and Caskin1 CASK-interaction domain
LOC101162917, LOC101175584, frem2, LOC101168113, LOC101161704, LOC101173870, kiaa0930, frem1, npnt, ENSORLP00000030871, Frem3, caskin1, LOC101155708, LOC101157603, ENSORLP00000038034 -> Mixed, incl. FRAS1-related extracellular matrix protein, N-terminal domain, and Caskin1 CASK-interaction domain
LOC101162917, LOC101175584, frem2, LOC101161704, LOC101173870, frem1, npnt, ENSORLP00000030871, Frem3, ENSORLP00000038034 -> FRAS1-related extracellular matrix protein, N-terminal domain, and Caskin1 CASK-interaction domain
LOC101162917, LOC101175584, frem2, npnt, ENSORLP00000038034 -> FRAS1-related extracellular matrix protein, N-terminal domain, and MAM domain, meprin/A5/mu
